L-kynurenine degradation in Halococcus thailandensis JCM 13552

Class: Amino-acid degradation. Proteins placed by automatic annotation (unreviewed entries).

Sub-pathway: L-alanine and anthranilate from L-kynurenine
Step 1 of 1: kynureninase (EC 3.7.1.3). Genes: C451_14260 (M0N417)
  3-hydroxy-L-kynurenine + H2O = 3-hydroxyanthranilate + L-alanine + H(+) [RHEA:25143]
  L-kynurenine + H2O = anthranilate + L-alanine + H(+) [RHEA:16813]
